MapMan bin: Cellular respiration > oxidative phosphorylation > NADH dehydrogenase complex > non-core modules > alpha subcomplex > component NDUFA13
Species: Medicago truncatula
Database: MapMan bin assignment (PLAZA 5.0)
Identifier: 2.4.1.4.1.10
Parent bin: Cellular respiration > oxidative phosphorylation > NADH dehydrogenase complex > non-core modules > alpha subcomplex

Genes assigned to this bin (1):
- Medtr1g046380
